A KEGG organism pathway
Organism: Thauera sp. GDN1 (Prokaryotes > Bacteria > Betaproteobacteria > Thauera)
Projected from a reference pathway through KEGG orthologs, so not all of it need apply to this organism.
Only part of this genome's gene assignments is listed here.

## Genes
- petA (CKCBHOJB_01019): Ubiquinol-cytochrome c reductase iron-sulfur subunit [K00411; EC 7.1.1.8]

Name of this pathway: Efferocytosis - Thauera sp. GDN1
KEGG pathway thag04148
Class: Cellular Processes > Transport and catabolism
